Vesicle trafficking > post-Golgi trafficking > clathrin coated vesicle (CCV) machinery > AP-5 cargo adaptor complex > large subunit beta (AP5B)
Cenchrus purpureus, MapMan bin assignment (PLAZA 5.0)

Identifier: 22.3.1.6.2
Parent bin: Vesicle trafficking > post-Golgi trafficking > clathrin coated vesicle (CCV) machinery > AP-5 cargo adaptor complex

Genes assigned to this bin (2):
- GWHGAORA061336
- GWHGAORA025891
